Protein biosynthesis > organelle machinery > mitochondrial ribosome > large ribosomal subunit proteome > component mtRPL4
Musa acuminata, MapMan bin assignment (PLAZA 5.0)

Identifier: 17.7.1.1.5
Parent bin: Protein biosynthesis > organelle machinery > mitochondrial ribosome > large ribosomal subunit proteome

Genes assigned to this bin (1):
- Ma07_g20980
